Protein homeostasis > ubiquitin-proteasome system > ubiquitin-fold protein deconjugation > ubiquitin deconjugation > OTU deubiquitinase activities > deubiquitinase (OTU1)
Beta vulgaris, MapMan bin assignment (PLAZA 5.0)

Identifier: 19.2.3.1.2.1
Parent bin: Protein homeostasis > ubiquitin-proteasome system > ubiquitin-fold protein deconjugation > ubiquitin deconjugation > OTU deubiquitinase activities

Genes assigned to this bin (1):
- EL10Ac6g13609
